Pathway: Mannose type O-glycan biosynthesis - Actinokineospora sp. UTMC 2448
KEGG pathway actu00515
Organism: Actinokineospora sp. UTMC 2448 (Prokaryotes > Bacteria > Actinomycetota > Actinokineospora)
Derived from the reference map by orthology, which does not show that the pathway is active here.
Class: Metabolism > Glycan biosynthesis and metabolism

Biosynthesis of mammalian O-mannosyl glycans is initiated by the transfer of mannose from mannose-P-Dol to serine or threonine residue, followed by extensions with N-acetylglucosamine (GlcNAc) and galactose (Gal) to generate core M1, M2 and M3 glycans. Core M1 and M2 glycans can then be further attached by fucose residues, sialic acid terminals and sulfatded glucuroinc acid terminals. Core M3 glycan is involved in the synthesis of alpha-dystroglycan, a heavily glycosylated protein found in muscle and brain tissues. Core M3 glycan contains a tandem repeat of ribitol 5-phosphate (Rbo5P) and -alpha3-GlcA-beta3-Xyl- repeating structures. Defects of genes encoding core glycans and modified core M3 glycans are associated with various congenital diseases, such as muscular dystrophies caused by reduced O-mannosylation of alpha-dystroglycan in skeletal muscles.

## Reactions
  Dolichyl phosphate D-mannose + [Protein]-L-serine => (Man)1 (Ser/Thr)1. Dolichyl phosphate D-mannose + [Protein]-L-serine <=> Dolichyl phosphate + G13027 (R07620, EC 2.4.1.109). Catalysed by dolichyl-phosphate-mannose-protein mannosyltransferase: pmt (Actkin_00635).
